Organism: Danio rerio. Proteins placed by automatic annotation (unreviewed entries).

Sub-pathway: S-adenosyl-L-methionine from L-methionine
Step 1 of 1: methionine adenosyltransferase (EC 2.5.1.6). Genes: mat2aa (F1QYU7), mat2al (Q1RLT0), mat2ab (Q58EF9), mat1a (Q7ZW04)
  L-methionine + ATP + H2O = S-adenosyl-L-methionine + phosphate + diphosphate [RHEA:21080]

Not placed at a step:
Other members. Genes: mat2b (F1RDD5), mat2ab (A0A8M1N4I5), mat2aa (A0A8M1P5V0), mat1a (A0A8M1PG18), mat2al (A0ACM8Q9V4)

Pathway: S-adenosyl-L-methionine biosynthesis (amino-acid biosynthesis) in Danio rerio.
